Organism: Paenibacillus sambharensis. Proteins placed by automatic annotation (unreviewed entries).

Sub-pathway: L-leucine from 3-methyl-2-oxobutanoate
Step 1 of 4: 2-isopropylmalate synthase (EC 2.3.3.13). Genes: leuA (DNH61_16715, A0A2W1LI27)
  3-methyl-2-oxobutanoate + acetyl-CoA + H2O = (2S)-2-isopropylmalate + CoA + H(+) [RHEA:21524]
Step 2 of 4: 3-isopropylmalate dehydratase (EC 4.2.1.33). Genes: leuD (DNH61_23510, A0A2W1L0Y4), leuC (DNH61_23505, A0A2W1LQA7)
  (2R,3S)-3-isopropylmalate = (2S)-2-isopropylmalate [RHEA:32287]
Step 3 of 4: 3-isopropylmalate dehydrogenase (EC 1.1.1.85). Genes: leuB (DNH61_16710, A0A2W1LJ86)
  (2R,3S)-3-isopropylmalate + NAD(+) = 4-methyl-2-oxopentanoate + CO2 + NADH [RHEA:32271]
Step 4 of 4: branched-chain-amino-acid transaminase (EC 2.6.1.42). Genes: ilvE (DNH61_06105, A0A2W1LZ36)
  L-valine + 2-oxoglutarate = 3-methyl-2-oxobutanoate + L-glutamate [RHEA:24813]
  L-leucine + 2-oxoglutarate = 4-methyl-2-oxopentanoate + L-glutamate [RHEA:18321]
  L-isoleucine + 2-oxoglutarate = (S)-3-methyl-2-oxopentanoate + L-glutamate [RHEA:24801]
Step 4 of 4: branched-chain-amino-acid transaminase (EC 2.6.1.42). Genes: DNH61_25865 (A0A2W1L1J4)
  L-valine + 2-oxoglutarate = 3-methyl-2-oxobutanoate + L-glutamate [RHEA:24813]
  L-isoleucine + 2-oxoglutarate = (S)-3-methyl-2-oxopentanoate + L-glutamate [RHEA:24801]
  L-leucine + 2-oxoglutarate = 4-methyl-2-oxopentanoate + L-glutamate [RHEA:18321]

Not placed at a step:
Other members. Genes: DNH61_14090 (A0A2W1LVE4)

Pathway: L-leucine biosynthesis (amino-acid biosynthesis) in Paenibacillus sambharensis.
